Glutathione metabolism in Bordetella petrii DSM 12804
Subsystem of EMBL GEMs Bordetella petrii DSM 12804, a genome-scale metabolic model of Bordetella petrii DSM 12804. It holds 3 reactions and 5 genes.
The model file names no subsystems; reactions are grouped by the subsystem or pathway that their identifiers have in BiGG, VMH, KEGG or MetaCyc, so a group may be only a fragment of its pathway.

- 2 Reduced glutathione + Hydrogen peroxide -> Oxidized glutathione + 2 H2O in the cytosol. Glutathione peridoxase (EC 1.11.1.9), encoded by WP_012247459.1 or WP_012249394.1.
- Reduced glutathione + H2O -> Cys-Gly + L-Glutamate in the cytosol. Glutathione hydralase (periplasmic) (EC 3.4.19, 3.4.19.13), encoded by WP_012250181.1.
- ATP + 2 H2O + 5-Oxoproline -> ADP + L-Glutamate + H+ + Phosphate in the cytosol. 5-Oxoproline amidohydrolase (ATP-hydrolysing) (ir) (EC 3.5.2.9), encoded by WP_012248108.1 or WP_012249150.1.